Alanine and Aspartate Metabolism in Hoeflea phototrophica DFL 43
Subsystem of EMBL GEMs Hoeflea phototrophica DFL 43, a genome-scale metabolic model of Hoeflea phototrophica DFL 43. It holds 6 reactions and 11 genes.
The model file names no subsystems; reactions are grouped by the subsystem or pathway that their identifiers have in BiGG, VMH, KEGG or MetaCyc, so a group may be only a fragment of its pathway.

reaction | equation | compartment | EC | gene rule | PMID
ALAR: Alanine racemase | L-Alanine ⇌ D-Alanine | cytosol | 5.1.1.1 | WP_007198101.1 | -
DAAD: D-Amino acid dehydrogenase | D-Alanine + Flavin adenine dinucleotide oxidized + H2O → Flavin adenine dinucleotide reduced + Ammonium + Pyruvate | cytosol | 1.4.99.1 | WP_007198954.1 | -
ALATA_L: L-alanine transaminase | 2-Oxoglutarate + L-Alanine ⇌ L-Glutamate + Pyruvate | cytosol | 2.6.1.2 | WP_007197521.1 or WP_007198948.1 | -
ASPTA: Aspartate transaminase | 2-Oxoglutarate + L-Aspartate ⇌ L-Glutamate + Oxaloacetate | cytosol | 2.6.1.1 | WP_007197060.1 or WP_007198496.1 or WP_007199537.1 or WP_007200085.1 or WP_040449347.1 or WP_040449721.1 | -
ASNS1: Asparagine synthase (glutamine-hydrolysing) | L-Aspartate + ATP + L-Glutamine + H2O → AMP + L-Asparagine + L-Glutamate + H+ + Diphosphate | cytosol | 6.3.5.4 | - | -
ASPO1: L-aspartate oxidase | L-Aspartate + H2O + O2 → Hydrogen peroxide + Ammonium + Oxaloacetate | cytosol | 1.4.3.2 | WP_007198142.1 | -

Genes: WP_007198101.1, WP_007197521.1, WP_007198948.1, WP_007198142.1, WP_007197060.1, WP_007198496.1, WP_007199537.1, WP_007200085.1, WP_040449347.1, WP_040449721.1, WP_007198954.1